Lipid IV(A) biosynthesis in Shinella granuli

Class: Glycolipid biosynthesis. Proteins placed by automatic annotation (unreviewed entries).

Sub-pathway: lipid IV(A) from (3R)-3-hydroxytetradecanoyl-[acyl-carrier-protein] and UDP-N-acetyl-alpha-D-glucosamine
Step 1 of 6: acyl-[acyl-carrier-protein]--UDP-N-acetylglucosamine O-acyltransferase (EC 2.3.1.129). Genes: lpxA (EV665_13532, A0A4R2C496)
  a (3R)-hydroxyacyl-[ACP] + UDP-N-acetyl-alpha-D-glucosamine = a UDP-3-O-[(3R)-3-hydroxyacyl]-N-acetyl-alpha-D-glucosamine + holo-[ACP] [RHEA:67812]
Step 2 of 6: UDP-3-O-acyl-N-acetylglucosamine deacetylase (EC 3.5.1.108). Genes: lpxC (EV665_101374, A0A4R2D365)
  a UDP-3-O-[(3R)-3-hydroxyacyl]-N-acetyl-alpha-D-glucosamine + H2O = a UDP-3-O-[(3R)-3-hydroxyacyl]-alpha-D-glucosamine + acetate [RHEA:67816]
Step 6 of 6: tetraacyldisaccharide 4'-kinase (EC 2.7.1.130). Genes: lpxK (EV665_106140, A0A4R2CX01)
  a lipid A disaccharide + ATP = a lipid IVA + ADP + H(+) [RHEA:67840]
